# Phytohormone action > salicylic acid > transport

Organism: Trochodendron aralioides
Source: MapMan bin assignment (PLAZA 5.0)

Phytohormone action > salicylic acid > transport > salicylic acid transporter (EDS5) (1):
TAR376G0091

Identifier: 11.8.4
Parent bin: Phytohormone action > salicylic acid
Child terms with annotated genes: Phytohormone action > salicylic acid > transport > salicylic acid transporter (EDS5) (1)
